# Bacterial chemotaxis - Pikeienuella piscinae
KEGG pathway hdh02030
Organism: Pikeienuella piscinae (Prokaryotes > Bacteria > Alphaproteobacteria > Pikeienuella)
Genes are placed on KEGG's reference pathway by orthology. The organism may not use every step.
Class: Cellular Processes > Cell motility

Chemotaxis is the process by which cells sense chemical gradients in their environment and then move towards more favorable conditions. In chemotaxis, events at the receptors control autophosphorylation of the CheA histidine kinase, and the phosphohistidine is the substrate for the response regulator CheY, which catalyzes the transfer of the phosphoryl group to a conserved aspartate. The resulting CheY-P can interact with the switch mechanism in the motor. This interaction causes a change in behavior, such as in direction or speed of rotation of flagella.

Interactions and regulation (reference wiring, genes placed by orthology):
* Key: -> activation, -| inhibition, => induced expression, =| repressed expression, --- binding, -+- dissociation, ..> indirect effect, -/- lost interaction, ... state change.
* the complex of G5B40_07895 [fliN] + G5B40_07935 [fliM] + G5B40_07905 [fliG] ..> the complex of motA + G5B40_07930 [motB]
* D-Ribose -> G5B40_05700 [rbsB]

Genes:
* G5B40_05700: sugar ABC transporter substrate-binding protein [K10439]
* G5B40_07895: hypothetical protein [K02417]
* G5B40_07905: hypothetical protein [K02410]
* G5B40_07930: OmpA family protein [K02557]
* G5B40_07935: hypothetical protein [K02416]
* G5B40_15405: response regulator [K03412; EC 3.1.1.61, 3.5.1.44]
* motA (G5B40_16900): flagellar motor stator protein MotA [K02556]

Compounds on the reference map, across all species:
L-Aspartate; Dipeptide; D-Ribose; D-Galactose; Maltose; Serine

Related pathways:
* Flagellar assembly
